Organism: Fragaria vesca

Inferred computationally, by protein orthology, from the curated rice pathway; names of forms and residue numbers follow that pathway's proteins.

Steps, following the curated links (steps without a link are placed after those that make their inputs):

Step 1. glutamate 5-kinase
Equation: L-Glu + ATP => L-glutamate-5-phosphate + ADP
Location: cytosol
Enzyme or catalyst: Homologues of Glutamate 5-kinase/Glutamate-5-semialdehyde dehydrogenase (LOC_OS05G38150), glutamate 5-kinase activity (EC 2.7.2.11)
Where:
  L-Glu = L-glutamate(1-)
  L-glutamate-5-phosphate = L-gamma-glutamyl phosphate
  Homologues of Glutamate 5-kinase/Glutamate-5-semialdehyde dehydrogenase (LOC_OS05G38150) = any of mrna18372.1-v1.0-hybrid, mrna20854.1-v1.0-hybrid
Follows, from another pathway: Glutaminase
Followed by: step 2

Step 2. glutamate-5-semialdehyde dehydrogenase
Equation: L-glutamate-5-phosphate + NADPH + H+ => L-Glu5S + Pi + NADP+
Location: cytosol
Enzyme or catalyst: Homologues of Glutamate 5-kinase/Glutamate-5-semialdehyde dehydrogenase (LOC_OS05G38150), glutamate-5-semialdehyde dehydrogenase (NADP+) activity (EC 1.2.1.41)
Where:
  L-Glu5S = L-glutamic 5-semialdehyde zwitterion
Leads on, in another pathway, to: ornithine aminotransferase; ornithine aminotransferase (L-glutamate-5-semialdehyde to L-ornithine)

Step 3. pyrroline-5-carboxylate reductase
Equation: 1PYR-5COOH + NAD(P)H + H+ => L-Pro + NAD(P)+
Location: cytosol
Enzyme or catalyst: mrna21897.1-v1.0-hybrid, pyrroline-5-carboxylate reductase activity (EC 1.5.1.2)
Where:
  1PYR-5COOH = (S)-1-pyrroline-5-carboxylate
  NAD(P)H = any of NADH, NADPH
  L-Pro = L-proline zwitterion
  NAD(P)+ = any of NAD+, NADP+

Participating genes (3): mrna18372.1-v1.0-hybrid, mrna20854.1-v1.0-hybrid, mrna21897.1-v1.0-hybrid

These steps make up the pathway: Proline biosynthesis I
Plant Reactome R-FVE-1119631; GO: L-proline biosynthetic process (GO:0055129)

Parent pathway: Amino acid biosynthesis